Energy Metabolism in Deferribacter desulfuricans SSM1
Subsystem of EMBL GEMs Deferribacter desulfuricans SSM1, a genome-scale metabolic model of Deferribacter desulfuricans SSM1. It holds 10 reactions and 16 genes.
The model file names no subsystems; reactions are grouped by the subsystem or pathway that their identifiers have in BiGG, VMH, KEGG or MetaCyc, so a group may be only a fragment of its pathway.

- Anode (oxidized) + Outer Membrane Cytochrome c reduced (high potential) → Anode (reduced) + Outer Membrane Cytochrome c type oxidized (high potential) in the extracellular space. Electrode Cytochrome interaction - Anode (Electrons Out), encoded by WP_013007486.1.
- 2 Fe3+ [extracellular space] + Ubiquinol [cytosol] → 2 Fe2+ [extracellular space] + 2 H+ [extracellular space] + Ubiquinone [cytosol]. Quinon:iron(III) oxidoreductase, no gene assigned.
- 2 Flavodoxin reduced + H+ + NADH + 2 NADP+ ⇌ 2 Flavodoxin semi oxidized + NAD+ + 2 NADPH in the cytosol. Flavodoxin : nadp reductase, encoded by WP_013008316.1 and WP_013008317.1.
- H+ + NADH + 2 NADP+ + Ferredoxin (reduced form 4:2) → NAD+ + 2 NADPH + Ferredoxin (oxidized form 4:2) in the cytosol. Ferredoxin : nadp reductase, encoded by WP_013008316.1 and WP_013008317.1.
- FADH2 + 2 NAD+ + Ferredoxin (reduced form 4:2) ⇌ FAD + 2 NADH + Ferredoxin (oxidized form 4:2) in the cytosol. NAD:FAD oxidoreductase, encoded by WP_013008531.1 and WP_013008532.1.
- 3 H+ [cytosol] + NADH [cytosol] + Ubiquinone [cytosol] → NAD+ [cytosol] + 2 H+ [extracellular space] + Ubiquinol [cytosol]. NADH dehydrogenase, encoded by WP_013007975.1.
- H+ [cytosol] + Menaquinol 8 [cytosol] + 2 Ferricytochrome c [cytosol] → Menaquinone 8 [cytosol] + 3 H+ [periplasm] + 2 Ferrocytochrome C [cytosol]. Menaquinone cytochrome oxidoreductase (periplasmic) 3 proton translocated / 2e-, encoded by WP_013007393.1 and WP_013007394.1 and WP_013007402.1 and WP_013007403.1 and WP_013007404.1 and WP_013007405.1.
- FADH2 + Menaquinone 8 → FAD + Menaquinol 8 in the cytosol. Menaquinone:FAD oxidoreductase, encoded by WP_013008531.1 and WP_013008532.1 and WP_013008533.1.
- NADH + 2 Rubredoxin oxidized → H+ + NAD+ + 2 Rubredoxin reduced in the cytosol. Rubredoxin oxidoreductase, encoded by (WP_013007303.1 and WP_013008559.1) or (WP_013008559.1 and WP_041223685.1).
- 4 H+ + O2 + 4 Rubredoxin reduced → 2 H2O + 4 Rubredoxin oxidized in the cytosol. Rubredoxin oxygen reductase, no gene assigned.